A KEGG organism pathway
Organism: Streptomyces griseochromogenes (Prokaryotes > Bacteria > Actinomycetota > Streptomyces)
Derived from the reference map by orthology, which does not show that the pathway is active here.

Reaction sequence 1
(1) Acetyl-CoA <=> Acetyl phosphate. Acetyl-CoA + Orthophosphate <=> CoA + Acetyl phosphate (R00230, EC 2.3.1.8). Catalysed by phosphate acetyltransferase: AVL59_07755.
(2) Acetyl phosphate <=> Acetate. ATP + Acetate <=> ADP + Acetyl phosphate (R00315, EC 2.7.2.1). Catalysed by acetate kinase: AVL59_07750.

Further reactions
* L-Cysteate => Taurine. L-Cysteate <=> Taurine + CO2 (R01682, EC 4.1.1.15). Catalysed by glutamate decarboxylase: AVL59_02725, AVL59_40415.
* 2-Oxoglutarate + Taurine => L-Glutamate + Sulfoacetaldehyde. Taurine + 2-Oxoglutarate <=> Sulfoacetaldehyde + L-Glutamate (R01684, EC 2.6.1.55). Catalysed by taurine---2-oxoglutarate transaminase: AVL59_02010.
* L-Glutamate => 2-Oxoglutarate. L-Glutamate + NAD+ + H2O <=> 2-Oxoglutarate + Ammonia + NADH + H+ (R00243, EC 1.4.1.2). Catalysed by glutamate dehydrogenase: AVL59_42725.
* Taurine => 5-L-Glutamyl-taurine. (5-L-Glutamyl)-peptide + Taurine <=> Peptide + 5-L-Glutamyl-taurine (R01687, EC 2.3.2.2). Catalysed by gamma-glutamyltranspeptidase / glutathione hydrolase: AVL59_13575, AVL59_13690.
* L-Alanine <=> Pyruvate. L-Alanine + NAD+ + H2O <=> Pyruvate + Ammonia + NADH + H+ (R00396, EC 1.4.1.1). Catalysed by alanine dehydrogenase: AVL59_35600.
* 3-Sulfino-L-alanine => Hypotaurine. 3-Sulfino-L-alanine <=> Hypotaurine + CO2 (R02466, EC 4.1.1.15). Catalysed by glutamate decarboxylase: AVL59_02725, AVL59_40415.

Compounds on the reference map, across all species
Pyruvate; Acetyl-CoA; L-Glutamate; 2-Oxoglutarate; Acetate; L-Alanine; Acetaldehyde; Sulfite; L-Cysteine; Acetyl phosphate; Taurine; L-Cysteate; Hypotaurine; Sulfoacetaldehyde; 3-Sulfino-L-alanine; Cysteamine; Taurocyamine; N-Phosphotaurocyamine; Taurocholate; 2-Hydroxyethanesulfonate; 5-L-Glutamyl-taurine; Aminoacetaldehyde; Sulfoacetate; Sulfoacetyl-CoA

This pathway is Taurine and hypotaurine metabolism - Streptomyces griseochromogenes.
KEGG pathway sgs00430
Class: Metabolism > Metabolism of other amino acids

Modules complete in this genome
* Phosphate acetyltransferase-acetate kinase pathway, acetyl-CoA => acetate (M00579)

Related pathways
* Cysteine and methionine metabolism; Cyanoamino acid metabolism; Glutathione metabolism; Pyruvate metabolism; Sulfur metabolism
